A KEGG organism pathway
Organism: Gordonia bronchialis (Prokaryotes > Bacteria > Actinomycetota > Gordonia)
Genes are placed on KEGG's reference pathway by orthology. The organism may not use every step.

Reactions
* Benzoyl phosphate => Benzoate. Benzoyl phosphate + H2O <=> Benzoate + Orthophosphate (R01421, EC 3.6.1.7). Catalysed by acylphosphatase: Gbro_2075.
* 4-Nitrophenol => 4-Nitrocatechol. 4-Nitrophenol + Oxygen + NADH + H+ <=> 4-Nitrocatechol + NAD+ + H2O (R03023, EC 1.14.13.29). Catalysed by 4-nitrophenol 2-monooxygenase: Gbro_0220.
* Crotonoyl-CoA => (S)-3-Hydroxybutanoyl-CoA. (S)-3-Hydroxybutanoyl-CoA <=> Crotonoyl-CoA + H2O (R03026, EC 4.2.1.17). Catalysed by enoyl-CoA hydratase: Gbro_0908, Gbro_3271, Gbro_4172.
* Thiobenzamide => Thiobenzamide S-oxide. Thiobenzamide + Oxygen + NADPH + H+ <=> Thiobenzamide S-oxide + NADP+ + H2O (R07836, EC 1.14.13.-). Catalysed by monooxygenase: Gbro_0072.
* Thiobenzamide S-oxide => Thiobenzamide S,S-dioxide. Thiobenzamide S-oxide + NADPH + H+ + Oxygen <=> Thiobenzamide S,S-dioxide + NADP+ + H2O (R07837, EC 1.14.13.-). Catalysed by monooxygenase: Gbro_0072.
* Benzamide => Benzoate. Benzamide + H2O <=> Benzoate + Ammonia (R05590, EC 3.5.1.4). Catalysed by amidase: Gbro_0692, Gbro_1942, Gbro_4559.
* o-Methoxyphenol => Catechol. o-Methoxyphenol + [Reduced NADPH---hemoprotein reductase] + Oxygen <=> Catechol + [Oxidized NADPH---hemoprotein reductase] + Formaldehyde + H2O (R12301, EC 1.14.14.-). Catalysed by aromatic O-demethylase, cytochrome P450 subunit: Gbro_3632; aromatic O-demethylase, reductase subunit: Gbro_3633.

Other genes on the map
* Gbro_0221: flavin reductase domain protein FMN-binding protein [K29136; EC 1.5.1.36]

Name of this pathway: Aminobenzoate degradation - Gordonia bronchialis
KEGG pathway gbr00627
Class: Metabolism > Xenobiotics biodegradation and metabolism
